Organism: Arabidopsis thaliana
Source: MapMan bin assignment (MapMan store resource 532)

Genes assigned to this bin (1):
- AT5G61970 (signal recognition particle-related / SRP-like protein)

MapMan bin: Protein translocation > endoplasmic reticulum > co-translational insertion system > SRP (signal recognition particle) complex > component SRP68
Identifier: 23.3.1.1.6
Parent bin: Protein translocation > endoplasmic reticulum > co-translational insertion system > SRP (signal recognition particle) complex
